Vesicle trafficking > post-Golgi trafficking > clathrin coated vesicle (CCV) machinery > AP-3 cargo adaptor complex > medium subunit mu (AP3M)
Vanilla planifolia, MapMan bin assignment (PLAZA 5.0)

Identifier: 22.3.1.4.3
Parent bin: Vesicle trafficking > post-Golgi trafficking > clathrin coated vesicle (CCV) machinery > AP-3 cargo adaptor complex

Genes assigned to this bin (1):
- HPP92_020527
